# Chromatin organisation > nucleosome remodeling > other chromatin remodeling activities > SMARCAL1-like group

Organism: Elaeis guineensis
Source: MapMan bin assignment (PLAZA 5.0)

Chromatin organisation > nucleosome remodeling > other chromatin remodeling activities > SMARCAL1-like group > chromatin remodeling factor (SMARCAL1) (2):
- p5.00_sc00060_p0102
- p5.00_sc00227_p0027

Identifier: 12.4.8.4
Parent bin: Chromatin organisation > nucleosome remodeling > other chromatin remodeling activities
Child terms with annotated genes: Chromatin organisation > nucleosome remodeling > other chromatin remodeling activities > SMARCAL1-like group > chromatin remodeling factor (SMARCAL1) (2)
